Organism: Rattus norvegicus (translated from human by orthology)

Regulation collected from pathway and interaction resources:
1. Signalling regulators without a cited paper, each acts on [this gene product]: Chek1 [HPRD, PhosphoSite, iPTMnet]
2. A0A0G2JSI8 regulates transcription of [this gene product] [HTRIdb; PMID 20610535]
3. A6HC66 regulates transcription of [this gene product] [HTRIdb; PMID 19828020]

Target: A6K6J6
Identifier: A6K6J6